# Carbohydrate metabolism > starch metabolism > degradation > hydrolysis and phosphorolysis > amylase activities > beta amylase

Organism: Selaginella moellendorffii
Source: MapMan bin assignment (PLAZA 5.0)

Genes assigned to this bin (2):
- SMO118G0262
- SMO139G0111

Identifier: 3.2.3.3.1.2
Parent bin: Carbohydrate metabolism > starch metabolism > degradation > hydrolysis and phosphorolysis > amylase activities
